Pathway: Teichoic acid biosynthesis - Rickettsia massiliae MTU5
KEGG pathway rms00552
Organism: Rickettsia massiliae MTU5 (Prokaryotes > Bacteria > Alphaproteobacteria > Rickettsia)
The steps and any description are KEGG's general ones. This genome's genes are matched to them by orthology.
Class: Metabolism > Glycan biosynthesis and metabolism

## Reactions
* CDP-choline + (FucNAc4N)1 (GalNAc)2 (Glc)1 (Rib-ol)1 (P)1 (PP-Und)1 => (Cho)1 (FucNAc4N)1 (GalNAc)2 (Glc)1 (Rib-ol)1 (P)2 (PP-Und)1. CDP-choline + G13199 <=> CMP + G13200 (R12821, EC 2.7.8.-). Catalysed by lipopolysaccharide cholinephosphotransferase: RMA_1089.
